Selenocompound metabolism in [Eubacterium] rectale (metagenomic species pangenome msp_0068)
Subsystem of Gut microbiome atlas model msp_0068, a genome-scale metabolic model of [Eubacterium] rectale (metagenomic species pangenome msp_0068). It holds 6 reactions.
The model file names no subsystems; reactions are grouped by the subsystem or pathway that their identifiers have in BiGG, VMH, KEGG or MetaCyc, so a group may be only a fragment of its pathway.

- H2O + Selenomethionine <=> NH3 + 2-Oxobutyrate + Methaneselenol in the cytosol. Selenomethionine methanethiol-lyase (deaminating) (EC 4.4.1.11), no gene assigned.
- ATP + Selenate <=> PPi + Adenylylselenate in the cytosol. ATP:sulfate adenylyltransferase (EC 2.7.7.4), no gene assigned.
- H2O + Selenocystathionine => NH3 + Pyruvate + Selenohomocysteine in the cytosol. Selenocystathionine L-homocysteine-lyase (deaminating) (EC 4.4.1.8), no gene assigned.
- 3 NADPH + 3 H+ + Selenite => 3 H2O + 3 NADP + Selenide in the cytosol. Hydrogen selenide:NADP+ oxidoreductase (EC 1.8.1.-), no gene assigned.
- H2O + ATP + Selenide <=> Phosphate + AMP + 2 H+ + Selenophosphate in the cytosol. ATP:selenide, water phosphotransferase (EC 2.7.9.3), no gene assigned.
- 2 H+ + Selenophosphate + L-Seryl-tRNA(Sec) <=> Phosphate + L-Selenocysteinyl-tRNA(Sec) in the cytosol. selenocysteine synthase (EC 2.9.1.1), no gene assigned.